# Graft-versus-host disease - Aotus nancymaae (Ma's night monkey)
KEGG pathway anan05332
Organism: Aotus nancymaae (Ma's night monkey) (Eukaryotes > Animals > Mammals > Primates)
The steps and any description are KEGG's general ones. This genome's genes are matched to them by orthology.
Class: Human Diseases > Immune disease

Graft-versus-host disease (GVHD) is a lethal complication of allogeneic hematopoietic stem cell transplantation (HSCT) where immunocompetent donor T cells attack the genetically disparate host cells. GVHD pathophysiology can be summerized in a three-step process. Step 1 involves the development of an inflammatory milieu resulting from damage in the host tissues induced by the preparative chemotherapy or radiotherapy regimen. Damaged tissues secrete inflammatory cytokines, including interleukin 1 (IL-1), and tumor necrosis factor (TNF-alpha ). During step 2, antigen-presenting cells (APCs) trigger the activation of donor-derived T cells, which induce further T-cell expansion, induce cytotoxic T lymphocytes (CTL) and natural killer (NK) cells responses and prime additional mononuclear phagocytes to produce TNF-alpha and IL-1. Also, nitric oxide (NO) is produced by activated macrophages, and it may contribute to the tissue damage seen during step 3. During step 3, the effector phase, activated CTL and NK cells mediate cytotoxicity against target host cells through Fas-Fas ligand interactions and perforin-granzyme B.

Interactions and regulation (reference wiring, genes placed by orthology)
- Key: -> activation, -| inhibition, => induced expression, =| repressed expression, --- binding, -+- dissociation, ..> indirect effect, -/- lost interaction, ... state change.
- FASLG -> FAS
- 105705756 [MHC1] group (105705756 [MHC1], 105711154 [MHC1], 105728054 [MHC1], 105728055 [MHC1], 105728059 [MHC1], 135276619 [MHC1]) -> TCRBV/105713691 [TRBV]
- CD80/CD86 -> CD28
- 105704660 [MHC2]/105730458 [MHC2] -> TCRBV/105713691 [TRBV]
- 105705756 [MHC1] group -/- KLRD1/105705730 [KIR3DL]

Genes
- 105727929: granzyme B [K01353; EC 3.4.21.79]
- TNF (105706401): tumor necrosis factor superfamily, member 2 [K03156]
- IL1A (105704916): interleukin 1 alpha [K04383]
- FASLG (105711795): tumor necrosis factor ligand superfamily member 6 [K04389]
- FAS (105718909): tumor necrosis factor receptor superfamily member 6 [K04390]
- IL1B (105704925): interleukin-1 beta [K04519]
- IFNG (105712036): interferon gamma [K04687]
- IL6 (105713966): interleukin 6 [K05405]
- CD80 (105725028): CD80 antigen [K05412]
- CD86 (105733673): CD86 antigen [K05413]
- IL2 (105731298): interleukin 2 [K05429]
- CD28 (105712901): CD28 antigen [K06470]
- KLRD1 (105734286): killer cell lectin-like receptor subfamily D member 1 [K06516]
- 105705756: mamu class I histocompatibility antigen, alpha chain F-like [K06751]
- 105711154: saoe class I histocompatibility antigen, A alpha chain-like isoform X3 [K06751]
- 105728054: class I histocompatibility antigen, Gogo-B*0102 alpha chain-like [K06751]
- 105728055: class I histocompatibility antigen, Gogo-B*0101 alpha chain-like [K06751]
- 105728059: HLA class I histocompatibility antigen, B alpha chain-like isoform X1 [K06751]
- 135276619: class I histocompatibility antigen, Gogo-C*0202 alpha chain-like isoform X1 [K06751]
- 105704660: HLA class II histocompatibility antigen, DM alpha chain [K06752]
- 105730458: HLA class II histocompatibility antigen, DQ alpha 1 chain-like [K06752]
- PRF1 (105722649): perforin 1 [K07818]
- 105705730: killer cell immunoglobulin-like receptor 3DL3 isoform X1 [K07980]
- TCRBV (105713675): T-cell receptor beta chain V region [K10785]
- 105713691: T-cell receptor beta chain V region [K10785]
